Organism: Rotaria sordida. Proteins placed by automatic annotation (unreviewed entries).

Sub-pathway: L-histidine from 5-phospho-alpha-D-ribose 1-diphosphate
Step 3 of 9: phosphoribosyl-AMP cyclohydrolase (EC 3.5.4.19); phosphoribosyl-ATP diphosphatase (EC 3.6.1.31). Genes: JXQ802_LOCUS50045 (A0A815JJ22)
  1-(5-phospho-beta-D-ribosyl)-5'-AMP + H2O = 1-(5-phospho-beta-D-ribosyl)-5-[(5-phospho-beta-D-ribosylamino)methylideneamino]imidazole-4-carboxamide [RHEA:20049]
  1-(5-phospho-beta-D-ribosyl)-ATP + H2O = 1-(5-phospho-beta-D-ribosyl)-5'-AMP + diphosphate + H(+) [RHEA:22828]

Pathway: L-histidine biosynthesis (amino-acid biosynthesis) in Rotaria sordida.
